A KEGG organism pathway
Organism: Dyella caseinilytica (Prokaryotes > Bacteria > other Gammaproteobacteria > Dyella)
Derived from the reference map by orthology, which does not show that the pathway is active here.

[Reactions]
- Succinate + Quinone => Fumarate + Hydroquinone. Quinone + Succinate <=> Hydroquinone + Fumarate (R02164, EC 1.3.5.1). Catalysed by succinate dehydrogenase flavoprotein subunit: ISN74_06610; succinate dehydrogenase iron-sulfur subunit: ISN74_06615; succinate dehydrogenase cytochrome b subunit: sdhC (ISN74_06600); succinate dehydrogenase membrane anchor subunit: sdhD (ISN74_06605).
- Ubiquinone + NADH + H+ => Ubiquinol + NAD+. Ubiquinone + NADH + H+ + 4 H+ <=> Ubiquinol + NAD+ + 4 H+ (R11945, EC 7.1.1.2). Catalysed by NADH-quinone oxidoreductase subunit A: ISN74_06930; NADH-quinone oxidoreductase subunit B: ISN74_06935; NADH-quinone oxidoreductase subunit C: ISN74_06940; NADH-quinone oxidoreductase subunit D: ISN74_06945; NADH-quinone oxidoreductase subunit E: nuoE (ISN74_06950); NADH-quinone oxidoreductase subunit F: nuoF (ISN74_06955); NADH-quinone oxidoreductase subunit G: ISN74_06960; NADH-quinone oxidoreductase subunit H: nuoH (ISN74_06965); NADH-quinone oxidoreductase subunit I: nuoI (ISN74_06970); NADH-quinone oxidoreductase subunit J: ISN74_06975; NADH-quinone oxidoreductase subunit K: nuoK (ISN74_06980); NADH-quinone oxidoreductase subunit L: nuoL (ISN74_06985); NADH-quinone oxidoreductase subunit M: ISN74_06990; NADH-quinone oxidoreductase subunit N: nuoN (ISN74_06995).

[Other genes on the map]
- ISN74_10750: NAD(P)/FAD-dependent oxidoreductase [K03885; EC 1.6.5.9]
- petA (ISN74_03290): ubiquinol-cytochrome c reductase iron-sulfur subunit [K00411; EC 7.1.1.8]
- ISN74_03295: cytochrome bc complex cytochrome b subunit [K00412]
- ISN74_03300: cytochrome c1 [K00413]
- ISN74_01285: protoheme IX farnesyltransferase [K02257; EC 2.5.1.141]
- cyoD (ISN74_09530): cytochrome o ubiquinol oxidase subunit IV [K02300]
- cyoD (ISN74_10890): cytochrome o ubiquinol oxidase subunit IV [K02300]
- cyoD (ISN74_16920): cytochrome o ubiquinol oxidase subunit IV [K02300]
- ISN74_01260: cytochrome c oxidase subunit 3 [K02276; EC 7.1.1.9]
- ctaD (ISN74_01250): cytochrome c oxidase subunit I [K02274; EC 7.1.1.9]
- coxB (ISN74_01245): cytochrome c oxidase subunit II [K02275; EC 7.1.1.9]
- ISN74_01280: COX15/CtaA family protein [K02259; EC 1.17.99.9]
- cyoC (ISN74_09525): cytochrome o ubiquinol oxidase subunit III [K02299]
- cyoC (ISN74_10895): cytochrome o ubiquinol oxidase subunit III [K02299]
- cyoC (ISN74_16925): cytochrome o ubiquinol oxidase subunit III [K02299]
- cyoB (ISN74_09520): cytochrome o ubiquinol oxidase subunit I [K02298; EC 7.1.1.3]
- cyoB (ISN74_10900): cytochrome o ubiquinol oxidase subunit I [K02298; EC 7.1.1.3]
- cyoB (ISN74_16930): cytochrome o ubiquinol oxidase subunit I [K02298; EC 7.1.1.3]
- cyoA (ISN74_09515): ubiquinol oxidase subunit II [K02297; EC 7.1.1.3]
- cyoA (ISN74_10905): ubiquinol oxidase subunit II [K02297; EC 7.1.1.3]
- cyoA (ISN74_16935): ubiquinol oxidase subunit II [K02297; EC 7.1.1.3]
- ISN74_15770: cytochrome ubiquinol oxidase subunit I [K00425; EC 7.1.1.7]
- cydB (ISN74_15775): cytochrome d ubiquinol oxidase subunit II [K00426; EC 7.1.1.7]
- ISN74_10005: c-type cytochrome [K08738]
- atpA (ISN74_19090): F0F1 ATP synthase subunit alpha [K02111; EC 7.1.2.2, 7.2.2.1]
- atpD (ISN74_19080): F0F1 ATP synthase subunit beta [K02112; EC 7.1.2.2, 7.2.2.1]
- atpG (ISN74_19085): F0F1 ATP synthase subunit gamma [K02115]
- ISN74_19095: F0F1 ATP synthase subunit delta [K02113]
- ISN74_19075: F0F1 ATP synthase subunit epsilon [K02114]
- atpB (ISN74_19110): F0F1 ATP synthase subunit A [K02108]
- ISN74_19100: F0F1 ATP synthase subunit B [K02109]
- atpE (ISN74_19105): F0F1 ATP synthase subunit C [K02110]
- ppa (ISN74_02060): inorganic diphosphatase [K01507; EC 3.6.1.1]
- ppk1 (ISN74_06110): polyphosphate kinase 1 [K00937; EC 2.7.4.1]
- ppk1 (ISN74_12400): polyphosphate kinase 1 [K00937; EC 2.7.4.1]
- ppk2 (ISN74_14595): polyphosphate kinase 2 [K22468; EC 2.7.4.34]

Name of this pathway: Oxidative phosphorylation - Dyella caseinilytica
KEGG pathway dcs00190
Class: Metabolism > Energy metabolism

[Modules complete in this genome]
- NADH:quinone oxidoreductase, prokaryotes (M00144)
- Succinate dehydrogenase, prokaryotes (M00149)
- Cytochrome bc1 complex respiratory unit (M00151)
- Cytochrome c oxidase, prokaryotes (M00155)
- Cytochrome o ubiquinol oxidase (M00417)
- F-type ATPase, prokaryotes and chloroplasts (M00157)
